Pathway: Fructose and mannose metabolism - Saccharothrix camelliae
KEGG pathway scah00051
Organism: Saccharothrix camelliae (Prokaryotes > Bacteria > Actinomycetota > Saccharothrix)
The steps and any description are KEGG's general ones. This genome's genes are matched to them by orthology.
Only part of this genome's gene assignments is listed here.
Class: Metabolism > Carbohydrate metabolism

[Reactions]
- D-Fructose 1,6-bisphosphate => D-Fructose 6-phosphate. D-Fructose 1,6-bisphosphate + H2O <=> D-Fructose 6-phosphate + Orthophosphate (R00762, EC 3.1.3.11). Catalysed by fructose-1,6-bisphosphatase II: glpX (AB0F89_03140).
- D-Glyceraldehyde 3-phosphate <=> Glycerone phosphate (R01015, EC 5.3.1.1). Catalysed by triosephosphate isomerase (TIM): tpiA (AB0F89_18395).
